superpathway of glyoxylate cycle and fatty acid degradation

Organism: Zea mays Il14H
Source: MaizeGDB_E2P2_Il14H E2P2 pathway table (computationally predicted pathway/genome database)

Reaction steps:
1. fumarate + H2O <=> (S)-malate (EC 4.2.1.2; FUMHYDR-RXN)
   enzyme: fumarate hydratase, encoded by Zm00028ab079960, Zm00028ab120040
   follows step 13
[fatty acid β-oxidation II (peroxisome)]
2. a 2,3,4-saturated fatty acid + coenzyme A + ATP => a 2,3,4-saturated fatty acyl CoA + diphosphate + AMP (EC 6.2.1; ACYLCOASYN-RXN)
   no enzyme is linked to this step in the database
3. a 2,3,4-saturated fatty acyl CoA + dioxygen => a (2E)-2-enoyl-CoA + hydrogen peroxide (EC 1.3.3.6; RXN-11026)
   enzyme: acyl-CoA oxidase, encoded by Zm00028ab017340, Zm00028ab126120, Zm00028ab151340, Zm00028ab172220, Zm00028ab174850, Zm00028ab222780, Zm00028ab267230, Zm00028ab275850, Zm00028ab289680, Zm00028ab386120, Zm00028ab389540, Zm00028ab434420
4. a (2E)-2-enoyl-CoA + H2O <=> a 2,3,4-saturated (3S)-3-hydroxyacyl-CoA (EC 4.2.1.17; ENOYL-COA-HYDRAT-RXN)
   enzyme: enoyl-CoA hydratase, encoded by Zm00028ab023020, Zm00028ab118420, Zm00028ab157050, Zm00028ab209390, Zm00028ab244470, Zm00028ab244480, Zm00028ab256530, Zm00028ab293420, Zm00028ab326680, Zm00028ab349490, Zm00028ab420510
5. a 2,3,4-saturated (3S)-3-hydroxyacyl-CoA + NAD+ <=> a 2,3,4-saturated 3-oxoacyl-CoA + NADH + H+ (EC 1.1.1.35; OHACYL-COA-DEHYDROG-RXN)
   enzyme: 3-hydroxyacyl-CoA dehydrogenase, encoded by Zm00028ab209390, Zm00028ab244470, Zm00028ab244480, Zm00028ab293420, Zm00028ab349490, Zm00028ab379360
6. a 2,3,4-saturated 3-oxoacyl-CoA + coenzyme A => a 2,3,4-saturated fatty acyl CoA + acetyl-CoA (EC 2.3.1.16; KETOACYLCOATHIOL-RXN)
   enzyme: acetyl-CoA C-acyltransferase, encoded by Zm00028ab060210, Zm00028ab094870, Zm00028ab180690, Zm00028ab228570, Zm00028ab266340, Zm00028ab276330
[glyoxylate cycle]
7. acetyl-CoA + H2O + oxaloacetate => citrate + coenzyme A + H+ (EC 2.3.3.3, 2.3.3.16, 2.3.3.1; CITSYN-RXN)
   enzyme: citrate (Re)-synthase, encoded by Zm00028ab212000, Zm00028ab212010, Zm00028ab243390, Zm00028ab246510
   follows step 12
8. citrate <=> cis-aconitate + H2O (EC 4.2.1.3; ACONITATEDEHYDR-RXN)
   no enzyme is linked to this step in the database
9. cis-aconitate + H2O <=> D-threo-isocitrate (EC 4.2.1.3; ACONITATEHYDR-RXN)
   no enzyme is linked to this step in the database
10. D-threo-isocitrate => glyoxylate + succinate (EC 4.1.3.1; ISOCIT-CLEAV-RXN)
   enzyme: isocitrate lyase, encoded by Zm00028ab331740
11. acetyl-CoA + H2O + glyoxylate => H+ + (S)-malate + coenzyme A (EC 2.3.3.9; MALSYN-RXN)
   enzyme: malate synthase, encoded by Zm00028ab080400
12. (S)-malate + NAD+ <=> oxaloacetate + NADH + H+ (EC 1.1.1.37; MALATE-DEH-RXN)
   enzyme: (S)-malate dehydrogenase (NAD(+), oxaloacetate-forming), encoded by Zm00028ab042040, Zm00028ab046800, Zm00028ab059790, Zm00028ab075540, Zm00028ab137380, Zm00028ab162900, Zm00028ab184810, Zm00028ab228000, Zm00028ab304320, Zm00028ab336950, Zm00028ab353240
13. an electron-transfer quinone + succinate [in] <=> an electron-transfer quinol + fumarate [in] (EC 1.3.5.1; RXN-14971; location: inner membrane (sensu Gram-negative Bacteria))
   enzyme: succinate dehydrogenase, encoded by Zm00028ab002390, Zm00028ab006850, Zm00028ab045670, Zm00028ab100690, Zm00028ab120370, Zm00028ab178820, Zm00028ab227410, Zm00028ab236840, Zm00028ab256570, Zm00028ab268900, Zm00028ab307140, Zm00028ab313770, Zm00028ab324060, Zm00028ab388760
   follows step 10
14. oxaloacetate + ATP <=> CO2 + phosphoenolpyruvate + ADP (EC 4.1.1.49; PEPCARBOXYKIN-RXN)
   enzyme: phosphoenolpyruvate carboxykinase (ATP), encoded by Zm00028ab011190, Zm00028ab019090, Zm00028ab265720, Zm00028ab408710, Zm00028ab442020
   follows step 12

Genes (68): Zm00028ab079960, Zm00028ab120040, Zm00028ab017340, Zm00028ab126120, Zm00028ab151340, Zm00028ab172220, Zm00028ab174850, Zm00028ab222780, Zm00028ab267230, Zm00028ab275850, Zm00028ab289680, Zm00028ab386120, Zm00028ab389540, Zm00028ab434420, Zm00028ab023020, Zm00028ab118420, Zm00028ab157050, Zm00028ab209390, Zm00028ab244470, Zm00028ab244480, Zm00028ab256530, Zm00028ab293420, Zm00028ab326680, Zm00028ab349490, Zm00028ab420510, Zm00028ab379360, Zm00028ab060210, Zm00028ab094870, Zm00028ab180690, Zm00028ab228570, Zm00028ab266340, Zm00028ab276330, Zm00028ab212000, Zm00028ab212010, Zm00028ab243390, Zm00028ab246510, Zm00028ab331740, Zm00028ab080400, Zm00028ab042040, Zm00028ab046800, Zm00028ab059790, Zm00028ab075540, Zm00028ab137380, Zm00028ab162900, Zm00028ab184810, Zm00028ab228000, Zm00028ab304320, Zm00028ab336950, Zm00028ab353240, Zm00028ab002390, Zm00028ab006850, Zm00028ab045670, Zm00028ab100690, Zm00028ab120370, Zm00028ab178820, Zm00028ab227410, Zm00028ab236840, Zm00028ab256570, Zm00028ab268900, Zm00028ab307140, Zm00028ab313770, Zm00028ab324060, Zm00028ab388760, Zm00028ab011190, Zm00028ab019090, Zm00028ab265720, Zm00028ab408710, Zm00028ab442020

Identifier: PWY-561
Pathway class: Generation of Precursor Metabolites and Energy
Sub-pathways: glyoxylate cycle; fatty acid β-oxidation II (peroxisome)
Linked pathways: phosphoenolpyruvate -> gluconeogenesis I
Evidence in the reference record: computational

Summary (from the reference record of this pathway):
General Information: This superpathway links the conversion of fatty acids to carbohydrates. The conversion via glyoxylate cycle has been studied primarily in oil seed plants such as castor bean, peanut, sunflower, oilseed rape and the model plant Arabidopsis thaliana where lipids rather than carbohydrates are the major seed storage reserve. In this process fatty acids are converted to soluble carbohydrates, normally sucrose, which is subsequently translocated from lipid storage cells such as seed endosperm to growing seedlings. In some oilseed plants, such as Arabidopsis, which store lipids mainly in cotyledons of embryo instead of in endosperms, the conversion of lipids to sucrose for translocation is less significant. Some evidence suggests that stored lipids are involved in respiration by filling in the TCA cycle with intermediate products of the glyoxylate cycle [PMID 11173291]. At the onset of seed germination, lipids are broken down to fatty acids in the lipid bodies. The derived fatty acids then enter the glyoxysomes, which are specialized form of peroxisomes only present temporarily during seed germination. Within the glyoxysomes, fatty acids are broken down to Acetyl-CoA through fatty acid β-oxidation II (core pathway). Acetyl-CoA then enters the glyoxylate cycle. The net result of the glyoxylate cycle is the conversion of two molecules of acetyl-CoA to one succinate molecule. Succinate is believed to diffuse out of the glyoxysome and is converted to malate in the mitochondrion by sharing some same reactions of the TCA cycle. In the cytosol, malate is further converted to oxaloacetate and enters the gluconeogenesis pathway to produce glucose and ultimately sucrose.
